# Pyruvate metabolism - Thermococcus barophilus
KEGG pathway tba00620
Organism: Thermococcus barophilus (Prokaryotes > Archaea > Methanobacteriota > Thermococcus)
The steps and any description are KEGG's general ones. This genome's genes are matched to them by orthology.
Class: Metabolism > Carbohydrate metabolism

Reactions:
  Pyruvate <=> Acetyl-CoA. 2 Reduced ferredoxin + Acetyl-CoA + CO2 + 2 H+ <=> 2 Oxidized ferredoxin + Pyruvate + CoA (R01196, EC 1.2.7.1, 1.2.7.11). Catalysed by pyruvate ferredoxin oxidoreductase alpha subunit: TERMP_01555; pyruvate ferredoxin oxidoreductase beta subunit: TERMP_01554; pyruvate ferredoxin oxidoreductase delta subunit: TERMP_01556; 2-oxoglutarate/2-oxoacid ferredoxin oxidoreductase subunit alpha: TERMP_00347, TERMP_00611, TERMP_00614; 2-oxoglutarate/2-oxoacid ferredoxin oxidoreductase subunit beta: TERMP_00348, TERMP_00612, TERMP_00615; 2-oxoisovalerate/pyruvate ferredoxin oxidoreductase gamma subunit: TERMP_01560.
  Phosphoenolpyruvate => Oxaloacetate. Orthophosphate + Oxaloacetate <=> H2O + Phosphoenolpyruvate + CO2 (R00345, EC 4.1.1.31). Catalysed by phosphoenolpyruvate carboxylase: TERMP_01753.
  Pyruvate <=> Phosphoenolpyruvate. ATP + Pyruvate + H2O <=> AMP + Phosphoenolpyruvate + Orthophosphate (R00199, EC 2.7.9.2). Catalysed by pyruvate, water dikinase: TERMP_02174.
  Phosphoenolpyruvate => Pyruvate. ATP + Pyruvate <=> ADP + Phosphoenolpyruvate (R00200, EC 2.7.1.40). Catalysed by pyruvate kinase: TERMP_00769.
  Acetyl phosphate => Acetate. Acetyl phosphate + H2O <=> Acetate + Orthophosphate (R00317, EC 3.6.1.7). Catalysed by acylphosphatase: TERMP_01528.
  Acetate <=> Acetyl-CoA. ATP + Acetate + CoA <=> ADP + Acetyl-CoA + Orthophosphate (R00229, EC 6.2.1.13). Catalysed by acetate---CoA ligase (ADP-forming) subunit alpha: TERMP_01102, TERMP_01316, TERMP_01174, TERMP_01887; acetate---CoA ligase (ADP-forming) subunit beta: TERMP_01173, TERMP_00768.
  Acetyl-CoA => Acetoacetyl-CoA. 2 Acetyl-CoA <=> CoA + Acetoacetyl-CoA (R00238, EC 2.3.1.9). Catalysed by acetyl-CoA C-acetyltransferase: TERMP_01307.
  (S)-Malate <=> Pyruvate. (S)-Malate + NAD+ <=> Pyruvate + CO2 + NADH + H+ (R00214, EC 1.1.1.38). Catalysed by malate dehydrogenase (oxaloacetate-decarboxylating): TERMP_01602.
  Pyruvate => Oxaloacetate. ATP + Pyruvate + HCO3- <=> ADP + Orthophosphate + Oxaloacetate (R00344, EC 6.4.1.1). Catalysed by pyruvate carboxylase subunit B: TERMP_00288.
  Acetyl-CoA <=> Acetate. Acetyl-CoA + Propanoate <=> Acetate + Propanoyl-CoA (R00928, EC 2.8.3.1). Catalysed by propionate CoA-transferase: TERMP_00997.
  Phosphoenolpyruvate => Pyruvate. Nucleoside triphosphate + Pyruvate <=> NDP + Phosphoenolpyruvate (R02320, EC 2.7.1.40). Catalysed by pyruvate kinase: TERMP_00769.
  Oxaloacetate <=> Phosphoenolpyruvate. GTP + Oxaloacetate <=> GDP + Phosphoenolpyruvate + CO2 (R00431, EC 4.1.1.32). Catalysed by phosphoenolpyruvate carboxykinase (GTP): TERMP_00208.
  Oxaloacetate <=> Phosphoenolpyruvate. ITP + Oxaloacetate <=> IDP + Phosphoenolpyruvate + CO2 (R00726, EC 4.1.1.32). Catalysed by phosphoenolpyruvate carboxykinase (GTP): TERMP_00208.
  Oxaloacetate => Pyruvate. Oxaloacetate + 2 Sodium cation <=> Pyruvate + CO2 + 2 Sodium cation (R12212, EC 7.2.4.2). Catalysed by carboxybiotin decarboxylase: TERMP_00083.
  (S)-Malate <=> Fumarate. (S)-Malate <=> Fumarate + H2O (R01082, EC 4.2.1.2). Catalysed by fumarate hydratase subunit alpha: TERMP_01573; fumarate hydratase subunit beta: TERMP_01579.
  (R)-S-Lactoylglutathione => (R)-Lactate. (R)-S-Lactoylglutathione + H2O <=> Glutathione + (R)-Lactate (R01736, EC 3.1.2.6). Catalysed by hydroxyacylglutathione hydrolase: TERMP_00636.

Compounds on the reference map, across all species:
Pyruvate; Acetyl-CoA; Acetate; Oxaloacetate; Succinate; Formate; Thiamin diphosphate; Phosphoenolpyruvate; Malonyl-CoA; Acetaldehyde; Fumarate; (S)-Malate; (S)-Lactate; Acetyl phosphate; (R)-Lactate; Acetoacetyl-CoA; (S)-Lactaldehyde; Ethanol; Methylglyoxal; (R)-Lactaldehyde; (R)-2-Hydroxybutane-1,2,4-tricarboxylate; (R)-2-Ethylmalate; alpha-Isopropylmalate; Acetylenedicarboxylate; (R)-S-Lactoylglutathione; 2-Hydroxyethylenedicarboxylate; 2-(alpha-Hydroxyethyl)thiamine diphosphate; Acetyl adenylate; 2-Propylmalate; Enzyme N6-(lipoyl)lysine; Enzyme N6-(dihydrolipoyl)lysine; [Dihydrolipoyllysine-residue acetyltransferase] S-acetyldihydrolipoyllysine

Modules complete in this genome:
  Pyruvate oxidation, pyruvate => acetyl-CoA (M00307)

Related pathways:
  Glycolysis / Gluconeogenesis; Citrate cycle (TCA cycle); Fatty acid biosynthesis; Alanine, aspartate and glutamate metabolism; Glycine, serine and threonine metabolism; Lysine biosynthesis; Glyoxylate and dicarboxylate metabolism; Propanoate metabolism; Butanoate metabolism; Nicotinate and nicotinamide metabolism
